Sopen12g004190 targets (part 2 of 2)
Solanum pennellii, PlantRegMap

Method: promoter scan with the factor's binding motif, no further support

Genes with the motif in their promoter, continued:
Sopen08g012620, Sopen01g036060, Sopen12g009400, Sopen07g021250, Sopen10g025380, Sopen08g020070, Sopen02g033580, Sopen08g003330, Sopen03g013190, Sopen12g034590, Sopen04g010270, Sopen07g032900, Sopen02g031510, Sopen09g034440, Sopen03g033940, Sopen00g012690, Sopen12g015550, Sopen11g025310, Sopen01g050040, Sopen07g023740, Sopen12g024730, Sopen03g041000, Sopen00g009080, Sopen01g045200, Sopen09g018420,
Sopen00g001800, Sopen00g008770, Sopen06g030910, Sopen01g009210, Sopen03g040780, Sopen00g011570, Sopen12g005400, Sopen00g005170, Sopen05g026970, Sopen12g005830, Sopen07g031660, Sopen02g024180, Sopen00g002470, Sopen05g017780, Sopen03g001930, Sopen05g016530, Sopen02g035750, Sopen03g020010, Sopen04g022440, Sopen11g010030, Sopen07g017920, Sopen04g029330, Sopen12g030910, Sopen10g024210, Sopen09g025520,
Sopen04g002100, Sopen02g016230, Sopen06g014670, Sopen09g005550, Sopen07g009490, Sopen05g001060, Sopen01g003800, Sopen10g031460, Sopen06g020360, Sopen03g028110, Sopen11g023170, Sopen09g010080, Sopen03g022370, Sopen04g031850, Sopen02g013130, Sopen06g024100, Sopen11g026560, Sopen11g021310, Sopen08g001500, Sopen04g010800, Sopen06g034890, Sopen02g037700, Sopen06g003760, Sopen10g010820, Sopen08g016140,
Sopen02g028460, Sopen03g003900, Sopen09g001760, Sopen04g003890, Sopen00g004120, Sopen12g020740, Sopen06g012310, Sopen07g032020, Sopen02g027700, Sopen12g028370, Sopen06g015050, Sopen03g003110, Sopen00g002020, Sopen09g036390, Sopen09g035690, Sopen04g035630, Sopen04g020320, Sopen12g014850, Sopen02g026960, Sopen12g011400, Sopen08g004850, Sopen01g029070, Sopen05g003450, Sopen04g036340, Sopen03g038170,
Sopen07g029430, Sopen08g015280, Sopen09g036260, Sopen06g028260, Sopen01g030330, Sopen05g022550, Sopen07g001690, Sopen01g034700, Sopen07g023700, Sopen01g002950, Sopen01g048740, Sopen01g052190, Sopen02g025390, Sopen07g029150, Sopen02g013560, Sopen09g012690, Sopen00g010320, Sopen07g011680, Sopen11g005600, Sopen07g012120, Sopen06g003440, Sopen09g031970, Sopen10g028150, Sopen05g015730, Sopen07g021390,
Sopen06g035690, Sopen01g049450, Sopen05g025530, Sopen01g037630, Sopen00g001760, Sopen12g018530, Sopen03g041680, Sopen08g027450, Sopen00g011310, Sopen06g003890, Sopen02g016280, Sopen01g035730, Sopen11g027270, Sopen04g016400, Sopen12g024800, Sopen04g003740, Sopen00g002220, Sopen00g011770, Sopen10g033110, Sopen01g013440, Sopen01g052500, Sopen00g014370, Sopen01g033350, Sopen01g034270, Sopen09g026760,
Sopen07g003120, Sopen04g030020, Sopen09g025830, Sopen09g022450, Sopen03g032790, Sopen10g023780, Sopen08g002620, Sopen03g025470, Sopen01g047790, Sopen04g022660, Sopen01g029320, Sopen00g002460, Sopen09g034350, Sopen04g005850, Sopen06g024730, Sopen06g001420, Sopen11g009810, Sopen06g007120, Sopen01g001490, Sopen07g032380, Sopen02g022800, Sopen02g002390, Sopen09g008810, Sopen04g010300, Sopen08g027810,
Sopen01g013280, Sopen11g019070, Sopen07g027460, Sopen03g041380, Sopen01g038990, Sopen10g027490, Sopen08g003670, Sopen05g016280, Sopen06g010180, Sopen06g010880, Sopen12g009290, Sopen03g027220, Sopen12g021270, Sopen07g020480, Sopen11g027850, Sopen09g027900, Sopen11g027810, Sopen05g004320, Sopen02g029650, Sopen12g029510, Sopen11g017410, Sopen08g002190, Sopen02g029990, Sopen00g009140, Sopen01g035150,
Sopen09g031620, Sopen08g014570, Sopen11g026310, Sopen03g026370, Sopen00g009330, Sopen04g002720, Sopen08g001590, Sopen06g028530, Sopen02g026720, Sopen02g007400, Sopen05g024820, Sopen01g030180, Sopen04g005080, Sopen07g009500, Sopen04g001270, Sopen08g001210, Sopen02g030780, Sopen07g012790, Sopen11g023410, Sopen05g021730, Sopen02g002550, Sopen11g015910, Sopen10g019470, Sopen01g048650, Sopen11g011470,
Sopen12g010740, Sopen12g019530, Sopen09g011040, Sopen01g030170, Sopen05g006590, Sopen02g032610, Sopen01g042040, Sopen11g001910, Sopen08g003520, Sopen06g001300, Sopen11g012090, Sopen08g001700, Sopen11g006990, Sopen08g014710, Sopen12g009770, Sopen03g010130, Sopen07g004340, Sopen05g021690, Sopen00g002080, Sopen07g015060, Sopen00g003550, Sopen08g023730, Sopen02g035880, Sopen07g010710, Sopen11g025800,
Sopen10g024340, Sopen00g010690, Sopen11g006890, Sopen11g023820, Sopen03g040830, Sopen03g006270, Sopen11g023130, Sopen03g019850, Sopen09g004660, Sopen09g033920, Sopen01g012830, Sopen10g021910, Sopen00g008650, Sopen11g004720, Sopen02g009620, Sopen05g027050, Sopen03g003660, Sopen03g032440, Sopen03g006800, Sopen09g005380, Sopen03g021040, Sopen10g004580, Sopen03g035570, Sopen11g006340, Sopen00g009480,
Sopen00g004040, Sopen04g023020, Sopen09g017300, Sopen04g030690, Sopen03g016780, Sopen12g004570, Sopen06g007170, Sopen06g009060, Sopen00g012020, Sopen12g029400, Sopen05g023510, Sopen12g003770, Sopen11g011330, Sopen01g004640, Sopen12g031320, Sopen08g011380, Sopen11g025580, Sopen08g019710, Sopen02g002400, Sopen11g004620, Sopen08g024570, Sopen04g034060, Sopen00g013800, Sopen03g031770, Sopen10g014820,
Sopen00g006370, Sopen00g010540, Sopen09g020860, Sopen04g034020, Sopen02g002370, Sopen06g028480, Sopen12g022080, Sopen11g003150, Sopen03g038320, Sopen08g001900, Sopen05g002500, Sopen01g046890, Sopen00g002250, Sopen09g019400, Sopen12g005110, Sopen04g003800, Sopen01g053610, Sopen03g008060, Sopen08g010750, Sopen07g021880, Sopen06g013210, Sopen08g031550, Sopen04g031140, Sopen03g015680, Sopen00g009500,
Sopen06g016410, Sopen08g003010, Sopen06g012770, Sopen06g022280, Sopen05g012240, Sopen03g034640, Sopen08g012760, Sopen09g006430, Sopen08g025240, Sopen05g028070, Sopen05g009340, Sopen01g018710, Sopen10g012920, Sopen03g001750, Sopen05g022380, Sopen06g034690, Sopen01g041570, Sopen07g003770, Sopen06g004470, Sopen05g006920, Sopen00g010530, Sopen04g015040, Sopen04g027190, Sopen01g049800, Sopen03g007260,
Sopen01g037590, Sopen11g004560, Sopen06g033390, Sopen09g018380, Sopen04g010170, Sopen04g028090, Sopen03g002320, Sopen02g023590, Sopen09g002630, Sopen01g003470, Sopen12g031160, Sopen06g026960, Sopen00g010340, Sopen09g029210, Sopen00g012590, Sopen07g024570, Sopen02g027530, Sopen09g008400, Sopen01g017790, Sopen09g010300, Sopen12g031810, Sopen08g028690, Sopen00g012210, Sopen00g008880, Sopen00g011280,
Sopen01g032140, Sopen03g021180, Sopen03g033920, Sopen00g012100, Sopen08g019490, Sopen06g007000, Sopen10g007940, Sopen06g018400, Sopen11g030900, Sopen00g001450, Sopen00g001840, Sopen10g015470, Sopen03g026130, Sopen02g006660, Sopen03g039160, Sopen05g023000, Sopen09g026350, Sopen12g013550, Sopen05g021920, Sopen10g031730, Sopen08g007210, Sopen00g007640, Sopen01g004850, Sopen00g002450, Sopen08g021000,
Sopen06g020640, Sopen00g011740, Sopen03g017480, Sopen10g023360, Sopen04g008600, Sopen06g031060, Sopen01g025260, Sopen08g017040, Sopen04g010250, Sopen11g024620, Sopen00g014360, Sopen02g002980, Sopen07g020080, Sopen07g021980, Sopen00g010240, Sopen04g022150, Sopen08g012060, Sopen10g001030, Sopen00g002270, Sopen01g037230, Sopen08g031050, Sopen02g014840, Sopen03g005590, Sopen07g004330, Sopen01g016990,
Sopen00g006990, Sopen05g026100, Sopen12g031690, Sopen02g013350, Sopen12g018400, Sopen00g007610, Sopen06g030470, Sopen02g037110, Sopen06g027770, Sopen02g003730, Sopen01g022560, Sopen11g018420, Sopen02g013360, Sopen08g017050, Sopen06g027260, Sopen11g014870, Sopen07g026940, Sopen01g001820, Sopen01g030660, Sopen00g002510, Sopen07g026850, Sopen12g024630, Sopen12g033920, Sopen05g018300, Sopen07g019730,
Sopen00g013130, Sopen11g001300, Sopen07g011650, Sopen02g013290, Sopen11g021200, Sopen01g030880, Sopen04g029320, Sopen03g039170, Sopen05g034610, Sopen05g001210, Sopen00g012060, Sopen10g021710, Sopen09g003740, Sopen03g003270, Sopen12g012320, Sopen02g035360, Sopen02g032290, Sopen11g009190, Sopen02g039160, Sopen10g027870, Sopen04g016150, Sopen01g028150, Sopen03g015560, Sopen12g012290, Sopen06g028020,
Sopen10g031970, Sopen01g020230, Sopen00g004470, Sopen00g008850, Sopen01g051270, Sopen01g016600, Sopen01g041980, Sopen03g030500, Sopen10g004610, Sopen09g030480, Sopen06g030840, Sopen06g021620, Sopen04g023740, Sopen01g040370, Sopen01g009370, Sopen07g019600, Sopen09g002930, Sopen03g039290, Sopen04g001340, Sopen04g021710, Sopen10g002390, Sopen12g015410, Sopen00g013180, Sopen10g008520, Sopen04g016220,
Sopen07g016990, Sopen07g027660, Sopen04g013610, Sopen00g013140, Sopen07g027530, Sopen10g010870, Sopen00g004270, Sopen11g006270, Sopen03g006170, Sopen10g033660, Sopen01g025280, Sopen07g016350, Sopen00g010620, Sopen10g032710, Sopen03g006610, Sopen02g030650, Sopen00g008340, Sopen10g010910, Sopen00g006670, Sopen06g028630, Sopen07g011560, Sopen06g029270, Sopen01g046720, Sopen09g032640, Sopen07g006930,
Sopen01g024400, Sopen04g005420, Sopen07g015360, Sopen01g010020, Sopen00g001250, Sopen08g029150, Sopen05g012780, Sopen00g002490, Sopen03g039010, Sopen07g005760, Sopen07g006920, Sopen05g018180, Sopen12g007190, Sopen09g010520, Sopen02g028560, Sopen09g011410, Sopen05g031040, Sopen07g019360, Sopen10g005680, Sopen06g002950, Sopen07g031620, Sopen06g024440, Sopen10g021510, Sopen00g003650, Sopen12g003330,
Sopen01g008290, Sopen05g008470, Sopen06g010640, Sopen03g015190, Sopen06g006990, Sopen09g005130, Sopen12g011150, Sopen00g002260, Sopen04g007510, Sopen02g003870, Sopen05g033000, Sopen07g010460, Sopen07g009430, Sopen06g033770, Sopen01g030640, Sopen11g029590, Sopen12g034860, Sopen08g014580, Sopen00g008870, Sopen07g032030, Sopen01g039470, Sopen07g031330, Sopen07g002730, Sopen00g012680, Sopen08g027110,
Sopen00g011610, Sopen07g021710, Sopen03g007340, Sopen08g013760, Sopen04g029680, Sopen09g022110, Sopen02g020880, Sopen02g030670, Sopen07g013100, Sopen09g030650, Sopen09g003290, Sopen01g020730, Sopen02g025820, Sopen11g018480, Sopen01g002010, Sopen07g013320, Sopen12g003940, Sopen07g006100, Sopen10g013410, Sopen10g031980, Sopen11g015930, Sopen08g010210, Sopen12g022640, Sopen07g028750, Sopen03g017390,
Sopen11g005670, Sopen03g039630, Sopen00g011400, Sopen08g026650, Sopen04g011990, Sopen03g021100, Sopen03g015820, Sopen04g007580, Sopen01g001880, Sopen04g016020, Sopen09g015610, Sopen00g012320, Sopen05g010450, Sopen07g030230, Sopen11g013710, Sopen12g020880, Sopen05g021970, Sopen05g009850, Sopen01g007390, Sopen03g025570, Sopen12g027590, Sopen03g019800, Sopen07g009460, Sopen05g005930, Sopen12g003180,
Sopen01g003780, Sopen03g036920, Sopen11g022500, Sopen06g015040, Sopen04g012480, Sopen10g008800, Sopen09g023950, Sopen09g024490, Sopen04g036080, Sopen03g003550, Sopen02g037300, Sopen05g013690, Sopen10g002540, Sopen10g004790, Sopen02g021340, Sopen08g013520, Sopen11g027710, Sopen03g009120, Sopen09g024480, Sopen04g019350, Sopen08g030890, Sopen03g008260, Sopen02g018650, Sopen00g012440, Sopen00g008540,
Sopen09g003660, Sopen08g025110, Sopen02g020190, Sopen02g003010, Sopen08g030610, Sopen08g011480, Sopen03g025520, Sopen00g014330, Sopen06g027460, Sopen05g008320, Sopen00g005200, Sopen10g035310, Sopen05g008820, Sopen11g026000, Sopen03g030100, Sopen11g015980, Sopen06g028960, Sopen03g039190, Sopen01g044330, Sopen04g025060, Sopen02g005960, Sopen08g018980, Sopen04g030150, Sopen00g002500, Sopen10g028780,
Sopen12g002900, Sopen04g003760, Sopen01g020800, Sopen00g002300, Sopen01g054350, Sopen02g033720, Sopen11g008100, Sopen08g013290, Sopen08g011900, Sopen04g035060, Sopen10g001890, Sopen04g003240, Sopen01g005140, Sopen11g005140, Sopen04g019860, Sopen02g005760, Sopen02g015850, Sopen03g012000, Sopen00g010780, Sopen01g035830, Sopen08g022110, Sopen01g024290, Sopen08g010040, Sopen06g035890, Sopen00g013290,
Sopen03g016700, Sopen07g024330, Sopen08g012770, Sopen04g018030, Sopen09g021950, Sopen08g016690, Sopen03g040870, Sopen11g007640, Sopen11g007770, Sopen12g017160, Sopen05g025640, Sopen04g028670, Sopen08g007220, Sopen08g027540, Sopen07g012100, Sopen09g021590, Sopen10g011220, Sopen00g009210, Sopen11g029000, Sopen06g003930, Sopen01g007050, Sopen10g021170, Sopen02g006110, Sopen07g033890, Sopen09g033290,
Sopen09g022860, Sopen01g040060, Sopen04g030420, Sopen06g019490, Sopen10g026990, Sopen02g023070, Sopen00g010280, Sopen00g008070, Sopen06g010580, Sopen07g023990, Sopen08g005380, Sopen07g007790, Sopen01g010440, Sopen09g031020, Sopen04g002850, Sopen04g002980, Sopen11g019140, Sopen03g008550, Sopen04g026330, Sopen01g026430, Sopen09g022370, Sopen02g012050, Sopen00g009890, Sopen10g009810, Sopen01g034570,
Sopen07g005440, Sopen04g003970, Sopen11g008140, Sopen10g022750, Sopen03g023370, Sopen03g036210, Sopen09g024750, Sopen00g008660, Sopen09g012660, Sopen03g038680, Sopen00g007270, Sopen07g017780, Sopen03g022530, Sopen02g031250, Sopen04g016250, Sopen00g009700, Sopen01g027000, Sopen10g025720, Sopen00g007420, Sopen09g008820, Sopen05g026370, Sopen01g039690, Sopen06g004170, Sopen03g019000, Sopen00g010390,
Sopen06g035700, Sopen05g023630, Sopen01g004590, Sopen00g014410, Sopen05g004030, Sopen09g004790, Sopen11g007300, Sopen12g034960, Sopen00g014120, Sopen12g011260, Sopen02g014390, Sopen08g023390, Sopen06g027050, Sopen01g005940, Sopen00g001670, Sopen00g001790, Sopen04g004300, Sopen01g020630, Sopen03g040990, Sopen08g022480, Sopen11g012660, Sopen12g003710, Sopen08g020270, Sopen09g018060, Sopen04g016890,
Sopen03g003210, Sopen01g004060, Sopen04g030750, Sopen01g009180, Sopen00g006980, Sopen11g027140, Sopen01g050810, Sopen03g040330, Sopen11g022400, Sopen01g007240, Sopen01g007210, Sopen02g029910, Sopen04g003770, Sopen05g003280, Sopen01g045490, Sopen11g026230, Sopen02g033770, Sopen01g022580, Sopen08g012510, Sopen00g011070, Sopen01g021540, Sopen06g002590, Sopen02g022370, Sopen10g015860, Sopen00g010210,
Sopen10g012040, Sopen03g028690, Sopen02g030930, Sopen03g041490, Sopen11g007600, Sopen00g012530, Sopen12g020850, Sopen11g018050, Sopen00g004850, Sopen10g028770, Sopen02g026950, Sopen12g017300, Sopen04g023080, Sopen03g011900, Sopen04g031040, Sopen03g027740, Sopen04g024070, Sopen09g022610, Sopen00g014320, Sopen08g006980, Sopen09g029930, Sopen05g005190, Sopen11g008750, Sopen05g029730, Sopen03g037440,
Sopen10g033980, Sopen01g027850, Sopen11g024900, Sopen05g028890, Sopen05g023270, Sopen04g007050, Sopen02g018900, Sopen11g005090, Sopen11g029330, Sopen02g029040, Sopen06g035130, Sopen12g028910, Sopen02g014810, Sopen01g050030, Sopen12g033130, Sopen01g037690, Sopen00g001460, Sopen00g009750, Sopen07g006300, Sopen10g018310, Sopen01g024770, Sopen06g035340, Sopen01g017170, Sopen05g029300, Sopen00g008210,
Sopen07g034730, Sopen07g006910, Sopen03g037280, Sopen11g006290, Sopen00g001160, Sopen07g019840, Sopen09g034840, Sopen10g007760, Sopen02g010190, Sopen09g030110, Sopen02g013610, Sopen05g003210, Sopen05g034510, Sopen06g019300, Sopen12g010260, Sopen00g010570, Sopen12g013630, Sopen03g033810, Sopen03g026870, Sopen07g033040, Sopen10g026820, Sopen02g022360, Sopen06g012190, Sopen06g033750, Sopen07g015300,
Sopen02g028490, Sopen01g018890, Sopen06g008560, Sopen03g004820, Sopen06g016260, Sopen00g006380, Sopen00g004840, Sopen07g011420, Sopen09g024000, Sopen01g013500, Sopen04g026820, Sopen10g029620, Sopen08g021360, Sopen00g002230, Sopen02g033900, Sopen00g012150, Sopen06g020190, Sopen10g004430, Sopen03g022960, Sopen07g024820, Sopen11g004850, Sopen08g017980, Sopen11g007460, Sopen02g010930, Sopen09g013800,
Sopen03g034580, Sopen00g001730, Sopen12g026840, Sopen09g020370, Sopen01g017900, Sopen04g032380, Sopen00g011950, Sopen12g030260, Sopen06g012620, Sopen02g022740, Sopen00g001080, Sopen05g005690, Sopen03g035650, Sopen07g016080, Sopen05g003110, Sopen08g006190, Sopen10g031680, Sopen09g020470, Sopen11g003820, Sopen02g005780, Sopen01g035480, Sopen04g004490, Sopen10g005070, Sopen12g022260, Sopen11g017030,
Sopen11g030080, Sopen12g025300, Sopen00g008910, Sopen12g001760, Sopen06g022690, Sopen10g030380, Sopen11g010980, Sopen02g001010, Sopen09g013660, Sopen01g016880, Sopen05g010370, Sopen01g019190, Sopen02g037440, Sopen02g005970, Sopen01g037650, Sopen08g022790, Sopen06g034190, Sopen06g017730, Sopen05g031120, Sopen08g020080, Sopen03g028180, Sopen11g015180, Sopen01g003640
